Cysteine and methionine metabolism in Zygosaccharomyces rouxii
Subsystem of ecModel_batch (Yeast-Species-GEMs, ec_Zygosaccharomyces_rouxii_GEM), a genome-scale metabolic model of Zygosaccharomyces rouxii. It holds 67 reactions and 31 genes.

reaction | equation | compartment | EC | gene rule | PMID
cysteine synthase | hydrogen sulfide + O-acetyl-L-serine => acetate + H+ + L-cysteine | cytoplasm | 2.5.1.47, 2.5.1.49 | C5E1M5_ZYGRC | -
cystathionine gamma-synthase | L-cysteine + O-acetyl-L-homoserine => acetate + H+ + L-cystathionine | cytoplasm | 2.5.1.48 | C5DRG8_ZYGRC | -
cystathionine b-lyase | H2O + L-cystathionine => ammonium + L-homocysteine + pyruvate | cytoplasm | 4.4.1.8 | ZYRO0G19184g [C5E198_ZYGRC] | -
5-methyltetrahydropteroyltriglutamate-homocysteine S-methyltransferase | 5-methyltetrahydropteroyltri-L-glutamic acid + L-homocysteine => L-methionine + tetrahydropteroyltri-L-glutamic acid | cytoplasm | 2.1.1.14 | C5DQU3_ZYGRC | -
methionine adenosyltransferase (No1) | ATP + H2O + L-methionine + 7.21501e-10 prot_C5DZ08 => diphosphate + phosphate + S-adenosyl-L-methionine | cytoplasm | - | C5DZ08_ZYGRC | -
adenosylmethionine decarboxylase (No1) | H+ + S-adenosyl-L-methionine + 0.0001634 prot_C5DYG3 => CO2 + S-adenosylmethioninamine | cytoplasm | - | C5DYG3_ZYGRC | -
spermidine synthase | putrescine + S-adenosylmethioninamine => 5'-S-methyl-5'-thioadenosine + H+ + spermidine | cytoplasm | 2.5.1.16 | C5DUF9_ZYGRC | -
5'-methylthioadenosine phosphorylase (No1) | 5'-S-methyl-5'-thioadenosine + phosphate + 1.4854e-05 prot_C5DRQ6 => adenine + S-methyl-5-thio-alpha-D-ribose 1-phosphate | cytoplasm | - | MEU1 [C5DRQ6_ZYGRC] | -
spermine synthase | S-adenosylmethioninamine + spermidine => 5'-S-methyl-5'-thioadenosine + H+ + spermine | cytoplasm | 2.5.1.22 | C5DYM0_ZYGRC | -
methionine synthase | 5-methyltetrahydrofolate + L-homocysteine => H+ + L-methionine + THF | cytoplasm | 2.1.1.14 | C5DQU3_ZYGRC | -
cystathionine beta-synthase (No1) | L-homocysteine + L-serine + 1.292e-05 prot_C5DZT7 => H2O + L-cystathionine | cytoplasm | - | C5DZT7_ZYGRC | -
cystathionine g-lyase | H2O + L-cystathionine => 2-oxobutanoate + ammonium + L-cysteine | cytoplasm | 4.4.1.1 | C5DVD2_ZYGRC | -
gamma-glutamylcysteine synthetase | ATP + L-cysteine + L-glutamate => ADP + H+ + L-gamma-glutamyl-L-cysteine + phosphate | cytoplasm | 6.3.2.2 | C5DX36_ZYGRC | -
glutathione synthetase (No1) | ATP + L-gamma-glutamyl-L-cysteine + L-glycine + 2.1368e-05 prot_C5DVB6 => ADP + glutathione + H+ + phosphate | cytoplasm | - | C5DVB6_ZYGRC | -
O-succinylhomoserine lyase (L-cysteine) | L-cysteine + O-succinyl-L-homoserine => H+ + L-cystathionine + succinate | cytoplasm | 4.4.1.1 | C5DRG8_ZYGRC or C5DVD2_ZYGRC | -
O-succinylhomoserine lyase (L-cysteine) (reversible) | H+ + L-cystathionine + succinate => L-cysteine + O-succinyl-L-homoserine | cytoplasm | 4.4.1.1 | C5DRG8_ZYGRC or C5DVD2_ZYGRC | -
L-serine deaminase | L-serine => ammonium + pyruvate | cytoplasm | 4.3.1.17, 4.3.1.19 | C5DZ64_ZYGRC or ZYRO0F15774g [C5DYU2_ZYGRC] | -
L-threonine deaminase | L-threonine => 2-oxobutanoate + ammonium | cytoplasm | 4.3.1.17, 4.3.1.19 | C5DZ64_ZYGRC or ZYRO0F15774g [C5DYU2_ZYGRC] | -
2-oxo-4-methyl-3-carboxypentanoate decarboxylation (No1) | (2S)-2-isopropyl-3-oxosuccinate + H+ + 2.2474e-07 prot_C5E1Q1 => 4-methyl-2-oxopentanoate + CO2 | cytoplasm | - | C5E1Q1_ZYGRC | -
leucine transaminase (reversible) (No1) | 4-methyl-2-oxopentanoate + L-glutamate + 2.584e-07 prot_C5E1Q1 => 2-oxoglutarate + L-leucine | cytoplasm | - | C5E1Q1_ZYGRC | -
phenylalanine transaminase | 2-oxoglutarate + L-phenylalanine => keto-phenylpyruvate + L-glutamate | cytoplasm | 2.6.1.39, 2.6.1.57 | C5DT73_ZYGRC | -
phenylalanine transaminase (reversible) | keto-phenylpyruvate + L-glutamate => 2-oxoglutarate + L-phenylalanine | cytoplasm | 2.6.1.39, 2.6.1.57 | C5DT73_ZYGRC | -
tryptophan transaminase | 2-oxoglutarate + L-tryptophan => indole-3-pyruvate + L-glutamate | cytoplasm | 2.6.1.39, 2.6.1.57 | C5DT73_ZYGRC | -
2-aminoadipate transaminase | 2-oxoadipic acid + L-glutamate => 2-oxoglutarate + L-2-aminoadipate | cytoplasm | 2.6.1.39, 2.6.1.57, 2.6.1.7 | ZYRO0B11088g [C5DRT1_ZYGRC] or C5DT73_ZYGRC or C5E1F8_ZYGRC | -
2-aminoadipate transaminase (reversible) | 2-oxoglutarate + L-2-aminoadipate => 2-oxoadipic acid + L-glutamate | cytoplasm | 2.6.1.39, 2.6.1.57, 2.6.1.7 | ZYRO0B11088g [C5DRT1_ZYGRC] or C5DT73_ZYGRC or C5E1F8_ZYGRC | -
tyrosine transaminase | 3-(4-hydroxyphenyl)pyruvate + L-glutamate => 2-oxoglutarate + L-tyrosine | cytoplasm | 2.6.1.39, 2.6.1.57 | C5DT73_ZYGRC | -
tyrosine transaminase (reversible) | 2-oxoglutarate + L-tyrosine => 3-(4-hydroxyphenyl)pyruvate + L-glutamate | cytoplasm | 2.6.1.39, 2.6.1.57 | C5DT73_ZYGRC | -
aspartate transaminase (reversible) (arm) | L-glutamate + oxaloacetate => pmet_r_0216_REV | cytoplasm | - | C5DRL3_ZYGRC or C5DZC7_ZYGRC | -
aspartate transaminase (reversible) (No1) | 4.8393e-07 prot_C5DRL3 + pmet_r_0216_REV => 2-oxoglutarate + L-aspartate | cytoplasm | - | C5DRL3_ZYGRC | -
aspartate transaminase (arm) | 2-oxoglutarate + L-aspartate => pmet_r_0216 | cytoplasm | - | C5DRL3_ZYGRC or C5DZC7_ZYGRC | -
aspartate transaminase (No1) | pmet_r_0216 + 8.6266e-07 prot_C5DRL3 => L-glutamate + oxaloacetate | cytoplasm | - | C5DRL3_ZYGRC | -
isoleucine transaminase (reversible) (No1) | (S)-3-methyl-2-oxopentanoate + L-glutamate + 2.584e-07 prot_C5E1Q1 => 2-oxoglutarate + L-isoleucine | cytoplasm | - | C5E1Q1_ZYGRC | -
isoleucine transaminase (No1) | 2-oxoglutarate + L-isoleucine + 2.584e-07 prot_C5E1Q1 => (S)-3-methyl-2-oxopentanoate + L-glutamate | cytoplasm | - | C5E1Q1_ZYGRC | -
valine transaminase (reversible) (No1) | 3-methyl-2-oxobutanoate + L-glutamate + 2.584e-07 prot_C5E1Q1 => 2-oxoglutarate + L-valine | cytoplasm | - | C5E1Q1_ZYGRC | -
L-erythro-4-hydroxyglutamate:2-oxoglutarate aminotransferase (No1) | 2-oxoglutarate + erythro-4-hydroxy-L-glutamic acid + 8.6266e-07 prot_C5DRL3 => 4-hydroxy-2-oxoglutarate + L-glutamate | cytoplasm | - | C5DRL3_ZYGRC | -
leucine transaminase (No1) | 2-oxoglutarate + L-leucine + 3.0933e-07 prot_C5E1Q1 => 4-methyl-2-oxopentanoate + L-glutamate | cytoplasm | - | C5E1Q1_ZYGRC | -
valine transaminase (No1) | 2-oxoglutarate + L-valine + 2.2474e-07 prot_C5E1Q1 => 3-methyl-2-oxobutanoate + L-glutamate | cytoplasm | - | C5E1Q1_ZYGRC | -
malate dehydrogenase, cytoplasmic (reversible) (No1) | H+ + NADH + oxaloacetate + 6.101e-08 prot_C5DSS7 => (S)-malate + NAD | cytoplasm | - | C5DSS7_ZYGRC | -
malate dehydrogenase, cytoplasmic (No1) | (S)-malate + NAD + 1.5432e-05 prot_C5DSS7 => H+ + NADH + oxaloacetate | cytoplasm | - | C5DSS7_ZYGRC | -
aspartate transaminase (No2) | pmet_r_0216 + 8.6266e-07 prot_C5DZC7 => L-glutamate + oxaloacetate | cytoplasm | - | C5DZC7_ZYGRC | -
aspartate kinase (No1) | ATP + L-aspartate + 1.2237e-06 prot_C5DWQ0 => 4-phospho-L-aspartate + ADP | cytoplasm | - | C5DWQ0_ZYGRC | -
aspartate-semialdehyde dehydrogenase | 4-phospho-L-aspartate + H+ + NADPH => L-aspartate 4-semialdehyde + NADP(+) + phosphate | cytoplasm | 1.2.1.11 | C5DYK4_ZYGRC | -
homoserine dehydrogenase (NADH) | H+ + L-aspartate 4-semialdehyde + NADH => L-homoserine + NAD | cytoplasm | 1.1.1.3 | C5DRI8_ZYGRC | -
homoserine O-trans-acetylase | acetyl-CoA + L-homoserine => CoA + O-acetyl-L-homoserine | cytoplasm | 2.3.1.31 | C5DYZ8_ZYGRC | -
O-acetylhomoserine (thiol)-lyase | methanethiol + O-acetyl-L-homoserine => acetate + H+ + L-methionine | cytoplasm | 2.5.1.47, 2.5.1.49 | C5E1M5_ZYGRC | -
O-acetylhomoserine (thiol)-lyase | hydrogen sulfide + O-acetyl-L-homoserine => acetate + H+ + L-homocysteine | cytoplasm | 2.5.1.47, 2.5.1.49 | C5E1M5_ZYGRC | -
homoserine dehydrogenase (NADP) | H+ + L-aspartate 4-semialdehyde + NADPH => L-homoserine + NADP(+) | cytoplasm | 1.1.1.3 | C5DRI8_ZYGRC | -
aspartate transaminase (reversible) (No2) | 4.8393e-07 prot_C5DZC7 + pmet_r_0216_REV => 2-oxoglutarate + L-aspartate | cytoplasm | - | C5DZC7_ZYGRC | -
2-oxo-4-methyl-3-carboxypentanoate decarboxylation (No1) | (2S)-2-isopropyl-3-oxosuccinate [mitochondrion] + H+ [mitochondrion] + 2.2474e-07 prot_C5E1Q1 [cytoplasm] => 4-methyl-2-oxopentanoate [mitochondrion] + CO2 [mitochondrion] | several | - | C5E1Q1_ZYGRC | -
leucine transaminase (reversible) (No1) | 4-methyl-2-oxopentanoate [mitochondrion] + L-glutamate [mitochondrion] + 2.584e-07 prot_C5E1Q1 [cytoplasm] => 2-oxoglutarate [mitochondrion] + L-leucine [mitochondrion] | several | - | C5E1Q1_ZYGRC | -
isoleucine transaminase (No1) | 2-oxoglutarate [mitochondrion] + L-isoleucine [mitochondrion] + 2.584e-07 prot_C5E1Q1 [cytoplasm] => (S)-3-methyl-2-oxopentanoate [mitochondrion] + L-glutamate [mitochondrion] | several | - | C5E1Q1_ZYGRC | -
isoleucine transaminase (reversible) (No1) | (S)-3-methyl-2-oxopentanoate [mitochondrion] + L-glutamate [mitochondrion] + 2.584e-07 prot_C5E1Q1 [cytoplasm] => 2-oxoglutarate [mitochondrion] + L-isoleucine [mitochondrion] | several | - | C5E1Q1_ZYGRC | -
L-erythro-4-hydroxyglutamate:2-oxoglutarate aminotransferase (No1) | 2-oxoglutarate [mitochondrion] + erythro-4-hydroxy-L-glutamic acid [mitochondrion] + 8.6266e-07 prot_C5DZC7 [cytoplasm] => 4-hydroxy-2-oxoglutarate [mitochondrion] + L-glutamate [mitochondrion] | several | - | C5DZC7_ZYGRC | -
aspartate transaminase (No1) | L-glutamate [mitochondrion] + oxaloacetate [mitochondrion] + 4.8393e-07 prot_C5DZC7 [cytoplasm] => 2-oxoglutarate [mitochondrion] + L-aspartate [mitochondrion] | several | - | C5DZC7_ZYGRC | -
leucine transaminase (No1) | 2-oxoglutarate [mitochondrion] + L-leucine [mitochondrion] + 3.0933e-07 prot_C5E1Q1 [cytoplasm] => 4-methyl-2-oxopentanoate [mitochondrion] + L-glutamate [mitochondrion] | several | - | C5E1Q1_ZYGRC | -
valine transaminase, mitochondiral (reversible) (No1) | 3-methyl-2-oxobutanoate [mitochondrion] + L-glutamate [mitochondrion] + 2.584e-07 prot_C5E1Q1 [cytoplasm] => 2-oxoglutarate [mitochondrion] + L-valine [mitochondrion] | several | - | C5E1Q1_ZYGRC | -
valine transaminase, mitochondiral (No1) | 2-oxoglutarate [mitochondrion] + L-valine [mitochondrion] + 2.2474e-07 prot_C5E1Q1 [cytoplasm] => 3-methyl-2-oxobutanoate [mitochondrion] + L-glutamate [mitochondrion] | several | - | C5E1Q1_ZYGRC | -
adenosylhomocysteinase (No1) | H2O + S-adenosyl-L-homocysteine + 0.00035162 prot_C5E4V4 => adenosine + L-homocysteine | cytoplasm | - | C5E4V4_ZYGRC | -
purine-nucleoside phosphorylase (No1) | nicotinamide ribose + phosphate + 4.9603e-06 prot_C5DRQ6 + 4.9603e-06 prot_C5DW38 + 4.9603e-06 prot_C5DYA3 => alpha-D-ribose 1-phosphate(2-) + H+ + nicotinamide | cytoplasm | - | C5DW38_ZYGRC and MEU1 [C5DRQ6_ZYGRC] and C5DYA3_ZYGRC | -
malate dehydrogenase, peroxisomal | (S)-malate + NAD => H+ + NADH + oxaloacetate | peroxisome | 1.1.1.37 | C5DQ43_ZYGRC | -
malate dehydrogenase, peroxisomal (reversible) | H+ + NADH + oxaloacetate => (S)-malate + NAD | peroxisome | 1.1.1.37 | C5DQ43_ZYGRC | -
aspartate transaminase (reversible) (No1) | L-glutamate [peroxisome] + oxaloacetate [peroxisome] + 4.8393e-07 prot_C5DRL3 [cytoplasm] => 2-oxoglutarate [peroxisome] + L-aspartate [peroxisome] | several | - | C5DRL3_ZYGRC | -
aspartate transaminase (No1) | 2-oxoglutarate [peroxisome] + L-aspartate [peroxisome] + 8.6266e-07 prot_C5DRL3 [cytoplasm] => L-glutamate [peroxisome] + oxaloacetate [peroxisome] | several | - | C5DRL3_ZYGRC | -
tyrosine transaminase (No1) | 3-(4-hydroxyphenyl)pyruvate [peroxisome] + L-glutamate [peroxisome] + 1.9841e-05 prot_C5DRL3 [cytoplasm] => 2-oxoglutarate [peroxisome] + L-tyrosine [peroxisome] | several | - | C5DRL3_ZYGRC | -
L-erythro-4-hydroxyglutamate:2-oxoglutarate aminotransferase (No1) | 2-oxoglutarate [peroxisome] + erythro-4-hydroxy-L-glutamic acid [peroxisome] + 8.6266e-07 prot_C5DRL3 [cytoplasm] => 4-hydroxy-2-oxoglutarate [peroxisome] + L-glutamate [peroxisome] | several | - | C5DRL3_ZYGRC | -
malate dehydrogenase (No1) | (S)-malate [mitochondrion] + NAD [mitochondrion] + 1.5432e-05 prot_C5E3W9 [cytoplasm] => H+ [mitochondrion] + NADH [mitochondrion] + oxaloacetate [mitochondrion] | several | - | C5E3W9_ZYGRC | -
malate dehydrogenase (reversible) (No1) | H+ [mitochondrion] + NADH [mitochondrion] + oxaloacetate [mitochondrion] + 6.101e-08 prot_C5E3W9 [cytoplasm] => (S)-malate [mitochondrion] + NAD [mitochondrion] | several | - | C5E3W9_ZYGRC | -